MapMan bin: Vesicle trafficking > post-Golgi trafficking > vesicle tethering > TRAPP-III-complex-specific components > component TRAPPC12
Species: Trifolium pratense
Database: MapMan bin assignment (PLAZA 5.0)
Identifier: 22.3.4.7.3
Parent bin: Vesicle trafficking > post-Golgi trafficking > vesicle tethering > TRAPP-III-complex-specific components

Genes assigned to this bin (1):
- TPR.G22881
